Target: HORMAD2
Organism: Homo sapiens
Evidence: text mining, prediction, high-throughput screens or automatic expansion of pathway diagrams; not curated as such by hand
Identifier: Q8N7B1
Protein name: HORMA domain-containing protein 2

Text-mined or predicted regulation:
- Transcription factors without a cited paper, each regulates transcription of HORMAD2: CEBPA, CTCF, E2F1, ESR1, ETS1, FOS, GATA2, GATA3, MITF, RUNX1, SPI1, STAT1, TAL1, TFAP2C, TP53 [PAZAR, DoRothEA confidence D]